Polypeptide chain elongation in Clostridium oryzae

Class: Protein biosynthesis. Proteins placed by automatic annotation (unreviewed entries).

Other members. Genes: efp (CLORY_12950, A0A1V4IT78)
